A KEGG organism pathway
Organism: Lucilia sericata (common green bottle fly) (Eukaryotes > Animals > Insects > Diptera)
The steps and any description are KEGG's general ones. This genome's genes are matched to them by orthology.

Genes:
Egfr (119599625): epidermal growth factor receptor isoform X1 [K04361; EC 2.7.10.1]
119600831: LOW QUALITY PROTEIN: tetraspanin-8-like [K06508]
119613774: CD82 antigen-like [K06508]
119615116: LOW QUALITY PROTEIN: coiled-coil domain-containing protein 80-like [K06528]
119615324: integumentary mucin C.1-like [K06528]
119610985: LOW QUALITY PROTEIN: venom dipeptidyl peptidase 4 [K01278; EC 3.4.14.5]
ome (119612974): venom dipeptidyl peptidase 4 isoform X1 [K01278; EC 3.4.14.5]
ALiX (119605283): programmed cell death 6-interacting protein [K12200]
Ist1 (119600760): IST1 homolog isoform X1 [K19476]
119610555: charged multivesicular body protein 1b-like [K12197]
119612787: LOW QUALITY PROTEIN: charged multivesicular body protein 1b-like [K12197]
shrb (119599601): charged multivesicular body protein 4b [K12194]
119599908: charged multivesicular body protein 7 [K15053]
Vps4 (119604828): vacuolar protein sorting-associated protein 4B [K12196]
119604343: CD63 antigen [K06497]
119607527: tetraspanin-6-like [K06497]
119611165: 23 kDa integral membrane protein-like [K06497]
119611249: CD63 antigen-like [K06497]
119611332: 23 kDa integral membrane protein [K06497]
119614958: CD63 antigen-like [K06497]
TSG101 (119604764): tumor susceptibility gene 101 protein [K12183]

This pathway is Virion - Hepatitis viruses - Lucilia sericata (common green bottle fly).
KEGG pathway lsq03272
Class: Genetic Information Processing > Information processing in viruses
